Acetoin degradation in Dermacoccus nishinomiyaensis

Class: Ketone degradation. Proteins placed by automatic annotation (unreviewed entries).

Other members. Genes: HX89_12410 (A0A075JJV6)
